A KEGG organism pathway
Organism: Burkholderia territorii (Prokaryotes > Bacteria > Betaproteobacteria > Burkholderia)
Genes are placed on KEGG's reference pathway by orthology. The organism may not use every step.

[Genes]
  WS51_09410: 16S ribosomal RNA [K01977]
  WS51_10905: 16S ribosomal RNA [K01977]
  WS51_12060: 16S ribosomal RNA [K01977]
  WS51_13070: 16S ribosomal RNA [K01977]
  WS51_21465: 16S ribosomal RNA [K01977]
  WS51_29865: 16S ribosomal RNA [K01977]
  WS51_09395: 23S ribosomal RNA [K01980]
  WS51_10900: 23S ribosomal RNA [K01980]
  WS51_12075: 23S ribosomal RNA [K01980]
  WS51_13085: 23S ribosomal RNA [K01980]
  WS51_21450: 23S ribosomal RNA [K01980]
  WS51_29880: 23S ribosomal RNA [K01980]
  WS51_09390: 5S ribosomal RNA [K01985]
  WS51_10895: 5S ribosomal RNA [K01985]
  WS51_12080: 5S ribosomal RNA [K01985]
  WS51_13090: 5S ribosomal RNA [K01985]
  WS51_21445: 5S ribosomal RNA [K01985]
  WS51_29885: 5S ribosomal RNA [K01985]
  rpsA (WS51_15485): 30S ribosomal protein S1 [K02945]
  WS51_20435: 30S ribosomal protein S2 [K02967]
  WS51_12210: 30S ribosomal protein S3 [K02982]
  WS51_12305: 30S ribosomal protein S4 [K02986]
  WS51_12265: 30S ribosomal protein S5 [K02988]
  WS51_19760: 30S ribosomal protein S6 [K02990]
  WS51_12160: 30S ribosomal protein S7 [K02992]
  WS51_12250: 30S ribosomal protein S8 [K02994]
  WS51_13730: 30S ribosomal protein S9 [K02996]
  rpsJ (WS51_12175): 30S ribosomal protein S10 [K02946]
  WS51_12300: 30S ribosomal protein S11 [K02948]
  WS51_12155: 30S ribosomal protein S12 [K02950]
  WS51_12295: 30S ribosomal protein S13 [K02952]
  WS51_12245: 30S ribosomal protein S14 [K02954]
  WS51_21655: 30S ribosomal protein S15 [K02956]
  rpsP (WS51_15595): 30S ribosomal protein S16 [K02959]
  WS51_12225: 30S ribosomal protein S17 [K02961]
  WS51_19750: 30S ribosomal protein S18 [K02963]
  WS51_12200: 30S ribosomal protein S19 [K02965]
  WS51_23200: 30S ribosomal protein S20 [K02968]
  WS51_02910: 30S ribosomal protein S21 [K02970]
  WS51_11615: 30S ribosomal protein S21 [K02970]
  WS51_14890: 30S ribosomal protein S21 [K02970]
  WS51_12125: 50S ribosomal protein L1 [K02863]
  WS51_12195: 50S ribosomal protein L2 [K02886]
  WS51_12180: 50S ribosomal protein L3 [K02906]
  WS51_12185: 50S ribosomal protein L4 [K02926]
  WS51_12240: 50S ribosomal protein L5 [K02931]
  WS51_12255: 50S ribosomal protein L6 [K02933]
  WS51_19745: 50S ribosomal protein L9 [K02939]
  WS51_12130: 50S ribosomal protein L10 [K02864]
  WS51_12120: 50S ribosomal protein L11 [K02867]
  rplL (WS51_12135): 50S ribosomal protein L7/L12 [K02935]
  WS51_13725: 50S ribosomal protein L13 [K02871]
  WS51_12230: 50S ribosomal protein L14 [K02874]
  WS51_12275: 50S ribosomal protein L15 [K02876]
  WS51_12215: 50S ribosomal protein L16 [K02878]
  WS51_12315: 50S ribosomal protein L17 [K02879]
  WS51_12260: 50S ribosomal protein L18 [K02881]
  WS51_15610: 50S ribosomal protein L19 [K02884]
  rplT (WS51_17640): 50S ribosomal protein L20 [K02887]
  WS51_13270: 50S ribosomal protein L21 [K02888]
  WS51_12205: 50S ribosomal protein L22 [K02890]
  rplW (WS51_12190): 50S ribosomal protein L23 [K02892]
  rplX (WS51_12235): 50S ribosomal protein L24 [K02895]
  WS51_24375: 50S ribosomal protein L25 [K02897]
  rpmA (WS51_13275): 50S ribosomal protein L27 [K02899]
  rpmB (WS51_22955): 50S ribosomal protein L28 [K02902]
  WS51_12220: 50S ribosomal protein L29 [K02904]
  WS51_12270: 50S ribosomal protein L30 [K02907]
  rpmE2 (WS51_19565): 50S ribosomal protein L31 type B [K02909]
  rpmF (WS51_15845): 50S ribosomal protein L32 [K02911]
  rpmG (WS51_22960): 50S ribosomal protein L33 [K02913]
  WS51_26245: 50S ribosomal protein L34 [K02914]
  WS51_17635: 50S ribosomal protein L35 [K02916]
  WS51_12290: 50S ribosomal protein L36 [K02919]

Name of this pathway: Ribosome - Burkholderia territorii
KEGG pathway btei03010
Class: Genetic Information Processing > Translation
